# Ubiquinone and other terpenoid-quinone biosynthesis - Rathayibacter iranicus
KEGG pathway ria00130
Organism: Rathayibacter iranicus (Prokaryotes > Bacteria > Actinomycetota > Rathayibacter)
Derived from the reference map by orthology, which does not show that the pathway is active here.
Class: Metabolism > Metabolism of cofactors and vitamins

[Menaquinone biosynthesis, chorismate (+ polyprenyl-PP) => menaquinol (module M00116, partly present)]
Step 1: Chorismate <=> Isochorismate (R01717, EC 5.4.4.2). Catalysed by menaquinone-specific isochorismate synthase: C7V51_15235.
Step 2: Isochorismate => 2-Succinyl-5-enolpyruvyl-6-hydroxy-3-cyclohexene-1-carboxylate. Isochorismate + 2-Oxoglutarate <=> 2-Succinyl-5-enolpyruvyl-6-hydroxy-3-cyclohexene-1-carboxylate + CO2 (R08165, EC 2.2.1.9). Catalysed by 2-succinyl-5-enolpyruvyl-6-hydroxy-3-cyclohexene-1-carboxylate synthase: menD (C7V51_15225).
Step 3: 2-Succinyl-5-enolpyruvyl-6-hydroxy-3-cyclohexene-1-carboxylate => (1R,6R)-6-Hydroxy-2-succinylcyclohexa-2,4-diene-1-carboxylate. Reaction R08166. No gene is listed for this step.
Step 4: (1R,6R)-6-Hydroxy-2-succinylcyclohexa-2,4-diene-1-carboxylate => 2-Succinylbenzoate. 2-Succinylbenzoate + H2O <=> (1R,6R)-6-Hydroxy-2-succinylcyclohexa-2,4-diene-1-carboxylate (R04031, EC 4.2.1.113). Catalysed by o-succinylbenzoate synthase: C7V51_15175.
Step 5: 2-Succinylbenzoate => 2-Succinylbenzoyl-CoA. ATP + 2-Succinylbenzoate + CoA <=> AMP + Diphosphate + 2-Succinylbenzoyl-CoA (R04030, EC 6.2.1.26). Catalysed by o-succinylbenzoate---CoA ligase: C7V51_15205.
Step 6: 2-Succinylbenzoyl-CoA <=> 1,4-Dihydroxy-2-naphthoyl-CoA. 2-Succinylbenzoyl-CoA <=> 1,4-Dihydroxy-2-naphthoyl-CoA + H2O (R07263, EC 4.1.3.36). Catalysed by naphthoate synthase: C7V51_15200.
Step 7: 1,4-Dihydroxy-2-naphthoyl-CoA => 1,4-Dihydroxy-2-naphthoate. Reaction R07262. No gene is listed for this step.
Step 8: 1,4-Dihydroxy-2-naphthoate + all-trans-Polyprenyl diphosphate => Demethylmenaquinol. all-trans-Polyprenyl diphosphate + 1,4-Dihydroxy-2-naphthoate <=> Demethylmenaquinol + Diphosphate + CO2 (R10757, EC 2.5.1.74). Catalysed by 1,4-dihydroxy-2-naphthoate polyprenyltransferase: C7V51_15210.
Step 9: Demethylmenaquinol => Menaquinol. Demethylmenaquinol + S-Adenosyl-L-methionine <=> Menaquinol + S-Adenosyl-L-homocysteine (R09736, EC 2.1.1.163). Catalysed by demethylmenaquinone methyltransferase / 2-methoxy-6-polyprenyl-1,4-benzoquinol methylase: C7V51_15240.

[Further reactions]
  2-Methoxy-6-all-trans-polyprenyl-1,4-benzoquinol => 5-Methoxy-2-methyl-3-(all-trans-polyprenyl)benzene-1,4-diol. S-Adenosyl-L-methionine + 2-Methoxy-6-all-trans-polyprenyl-1,4-benzoquinol <=> S-Adenosyl-L-homocysteine + 5-Methoxy-2-methyl-3-(all-trans-polyprenyl)benzene-1,4-diol (R09737, EC 2.1.1.201). Catalysed by demethylmenaquinone methyltransferase / 2-methoxy-6-polyprenyl-1,4-benzoquinol methylase: C7V51_15240.
  Phylloquinone => Phylloquinol. Phylloquinone + NADH + H+ <=> Phylloquinol + NAD+ (R03816, EC 1.6.5.2). Catalysed by NAD(P)H dehydrogenase (quinone): C7V51_12735.
  Menaquinone => Menaquinol. Menaquinone + H+ + NADH <=> Menaquinol + NAD+ (R02964, EC 1.6.5.2). Catalysed by NAD(P)H dehydrogenase (quinone): C7V51_12735.
  2-Polyprenyl-6-methoxy-1,4-benzoquinone + S-Adenosyl-L-methionine <=> 2-Polyprenyl-3-methyl-6-methoxy-1,4-benzoquinone + S-Adenosyl-L-homocysteine (R08774). Catalysed by demethylmenaquinone methyltransferase / 2-methoxy-6-polyprenyl-1,4-benzoquinol methylase: C7V51_15240.
